(R)-pantothenate biosynthesis in Paraburkholderia piptadeniae

Class: Cofactor biosynthesis. Proteins placed by automatic annotation (unreviewed entries).

Sub-pathway: (R)-pantoate from 3-methyl-2-oxobutanoate
Step 1 of 2: 3-methyl-2-oxobutanoate hydroxymethyltransferase (EC 2.1.2.11). Genes: panB (BN2476_80056, A0A1N7RLU1)
  (6R)-5,10-methylene-5,6,7,8-tetrahydrofolate + 3-methyl-2-oxobutanoate + H2O = 2-dehydropantoate + (6S)-5,6,7,8-tetrahydrofolate [RHEA:11824]
Step 2 of 2: 2-dehydropantoate 2-reductase (EC 1.1.1.169). Genes: BN2476_300247 (A0A1N7S3I2), BN2476_540040 (A0A1N7SI07), BN2476_530007 (A0A1N7SIL9), BN2476_570034 (A0A1N7SJH1), BN2476_680109 (A0A1N7SPM3), BN2476_970009 (A0A1N7SU62), BN2476_1440012 (A0A1N7SXZ7)
  (R)-pantoate + NADP(+) = 2-dehydropantoate + NADPH + H(+) [RHEA:16233]

Sub-pathway: beta-alanine from L-aspartate
Step 1 of 1: aspartate 1-decarboxylase (EC 4.1.1.11). Genes: panD (BN2476_240099, A0A1N7RYX9), panD (BN2476_300177, A0A1N7S321)
  L-aspartate + H(+) = beta-alanine + CO2 [RHEA:19497]

Sub-pathway: (R)-pantothenate from (R)-pantoate and beta-alanine
Step 1 of 1: pantoate--beta-alanine ligase (AMP-forming) (EC 6.3.2.1). Genes: panC (BN2476_240100, A0A1N7RYX4)
  (R)-pantoate + beta-alanine + ATP = (R)-pantothenate + AMP + diphosphate + H(+) [RHEA:10912]
